Organism: Subdoligranulum variabile DSM 15176. Proteins placed by automatic annotation (unreviewed entries).

Sub-pathway: glycine from L-serine
Step 1 of 1: glycine hydroxymethyltransferase (EC 2.1.2.1). Genes: glyA (SUBVAR_04113, D1PIE8)
  (6R)-5,10-methylene-5,6,7,8-tetrahydrofolate + glycine + H2O = (6S)-5,6,7,8-tetrahydrofolate + L-serine [RHEA:15481]

Pathway: glycine biosynthesis (amino-acid biosynthesis) in Subdoligranulum variabile DSM 15176.
